Receptor: CD28
Organism: Sus scrofa

Ligands in cell-cell communication lists:
- CD80: listed by ConnectomeDB2025; inferred from the human pair; PMID 17953528, 7545666
- CD86: listed by ConnectomeDB2025; inferred from the human pair; PMID 33363541, 7534620, 9184909
- ICOSLG: listed by ConnectomeDB2025; inferred from the human pair; PMID 21530327